Cellulose degradation in Fistulina hepatica ATCC 64428

Class: Glycan metabolism. Proteins placed by automatic annotation (unreviewed entries).

Other members. Genes: FISHEDRAFT_32885 (A0A0D7APB8)
